A KEGG organism pathway
Organism: Gluconobacter albidus (Prokaryotes > Bacteria > Alphaproteobacteria > Gluconobacter)
The steps and any description are KEGG's general ones. This genome's genes are matched to them by orthology.

Genes:
* A0U94_01790: flagellar hook-basal body protein FliE [K02408]
* A0U94_09135: flagellar MS-ring protein [K02409]
* A0U94_09130: flagellar motor switch protein FliG [K02410]
* fliI (A0U94_02555): flagellar protein export ATPase FliI [K02412; EC 7.4.2.8]
* A0U94_02560: flagellar export protein FliJ [K02413]
* A0U94_10995: flagellar basal body protein FliL [K02415]
* fliM (A0U94_10990): flagellar motor switch protein FliM [K02416]
* A0U94_09120: flagellar motor switch protein [K02417]
* A0U94_01805: hypothetical protein [K02418]
* A0U94_01810: flagellar biosynthetic protein FliP [K02419]
* A0U94_01785: flagellar biosynthesis protein FliQ [K02420]
* A0U94_01780: flagellar biosynthesis protein FliR [K02421]
* A0U94_01775: flagellar biosynthesis protein FlhB [K02401]
* A0U94_12295: flagellar biosynthesis protein FlgA [K02386]
* A0U94_01800: flagellar biosynthesis protein FlgB [K02387]
* A0U94_01795: flagellar basal body rod protein FlgC [K02388]
* A0U94_12720: flagellar biosynthesis protein FlgE [K02390]
* A0U94_12305: flagellar biosynthesis protein FlgF [K02391]
* flgG (A0U94_12300): flagellar basal-body rod protein FlgG [K02392]
* A0U94_13990: flagellar basal body L-ring protein [K02393]
* flgI (A0U94_01075): flagellar biosynthesis protein FlgA [K02394]
* A0U94_01080: chemotaxis protein chel [K02395]
* A0U94_12715: flagellar hook-associated protein FlgK [K02396]
* A0U94_12710: flagellar biosynthesis protein FlgL [K02397]
* A0U94_11430: hypothetical protein [K02406]
* A0U94_07630: flagellar motor stator protein MotA [K02556]
* A0U94_07635: chemotaxis protein MotB [K02557]
* A0U94_08280: hypothetical protein [K02557]
* A0U94_08625: RNA polymerase sigma factor RpoD [K03086]
* A0U94_03325: RNA polymerase sigma-54 factor [K03092]

This pathway is Flagellar assembly - Gluconobacter albidus.
KEGG pathway gal02040
Class: Cellular Processes > Cell motility

Related pathways:
* Bacterial chemotaxis; Bacterial secretion system
